MapMan bin: Protein homeostasis > proteolysis > protease inhibitor activities
Species: Prasinoderma coloniale
Database: MapMan bin assignment (PLAZA 5.0)
Identifier: 19.4.6
Parent bin: Protein homeostasis > proteolysis
Child terms with annotated genes: Protein homeostasis > proteolysis > protease inhibitor activities > Cystatin protease inhibitor (1)

Protein homeostasis > proteolysis > protease inhibitor activities > Cystatin protease inhibitor (1):
- PRCOL_00003887
